Cyanate degradation

Organism: Secale cereale
Source: Plant Reactome R-SCR-1119586; GO: cyanate catabolic process (GO:0009440)

Inferred computationally, by protein orthology, from the curated rice pathway; names of forms and residue numbers follow that pathway's proteins.

Parent pathway: Inorganic nutrients metabolism

Steps in order:

(1) Cyanate lyase
HCO3- + cyanate + H+ -> CO2 + carbamate
Compartment: cytosol
Catalyst: Homologues of Cyanate hydratase (LOC_Os10g33270), cyanate hydratase activity (EC 4.2.1.104)
Where:
  HCO3- = hydrogencarbonate
  Homologues of Cyanate hydratase (LOC_Os10g33270) = any of SECCE7Rv1G0464270, SECCE1Rv1G0024110
Followed by: step 2

(2) carbonic anhydrase
CO2 + H2O -> HCO3-
Compartment: cytosol
Catalyst: carbonate dehydratase, carbonate dehydratase activity (EC 4.2.1.1)
Where:
  carbonate dehydratase = any of SECCE5Rv1G0336460, SECCE2Rv1G0102430, Homologues of bifunctional monodehydroascorbate reductase and carbonic anhydrasenectarin-3 precursor (LOC_OS08G36630), SECCE1Rv1G0063610, Homologues of carbonic anhydrase (LOC_OS01G45274), SECCE5Rv1G0331870
  Homologues of bifunctional monodehydroascorbate reductase and carbonic anhydrasenectarin-3 precursor (LOC_OS08G36630) = any of SECCE4Rv1G0267960, SECCE6Rv1G0440380, SECCE4Rv1G0267940, SECCE4Rv1G0267930, SECCE4Rv1G0267910, SECCE4Rv1G0267850, SECCE4Rv1G0267990, SECCE4Rv1G0267920, SECCE4Rv1G0267970
  Homologues of carbonic anhydrase (LOC_OS01G45274) = any of SECCE3Rv1G0181830, SECCE7Rv1G0512540, SECCE7Rv1G0512560

Genes (18): SECCE1Rv1G0024110, SECCE1Rv1G0063610, SECCE2Rv1G0102430, SECCE3Rv1G0181830, SECCE4Rv1G0267850, SECCE4Rv1G0267910, SECCE4Rv1G0267920, SECCE4Rv1G0267930, SECCE4Rv1G0267940, SECCE4Rv1G0267960, SECCE4Rv1G0267970, SECCE4Rv1G0267990, SECCE5Rv1G0331870, SECCE5Rv1G0336460, SECCE6Rv1G0440380, SECCE7Rv1G0464270, SECCE7Rv1G0512540, SECCE7Rv1G0512560